# Riboflavin metabolism - Campylobacter peloridis
KEGG pathway cpel00740
Organism: Campylobacter peloridis (Prokaryotes > Bacteria > Campylobacterota > Campylobacter)
Genes are placed on KEGG's reference pathway by orthology. The organism may not use every step.
Class: Metabolism > Metabolism of cofactors and vitamins

## Riboflavin biosynthesis, plants and bacteria, GTP => riboflavin/FMN/FAD (module M00125, partly present)
1. GTP => 2,5-Diamino-6-(5-phospho-D-ribosylamino)pyrimidin-4(3H)-one. GTP + 4 H2O <=> Formate + 2,5-Diamino-6-(5-phospho-D-ribosylamino)pyrimidin-4(3H)-one + 2 Orthophosphate (R00425, EC 3.5.4.25). Catalysed by GTP cyclohydrolase II: ribA (CPEL_1236); 3,4-dihydroxy 2-butanone 4-phosphate synthase / GTP cyclohydrolase II: ribAB (CPEL_0558).
2. 2,5-Diamino-6-(5-phospho-D-ribosylamino)pyrimidin-4(3H)-one => 5-Amino-6-(5'-phosphoribosylamino)uracil. 2,5-Diamino-6-(5-phospho-D-ribosylamino)pyrimidin-4(3H)-one + H2O <=> 5-Amino-6-(5'-phosphoribosylamino)uracil + Ammonia (R03459, EC 3.5.4.26). Catalysed by diaminohydroxyphosphoribosylaminopyrimidine deaminase / 5-amino-6-(5-phosphoribosylamino)uracil reductase: ribD (CPEL_0229).
3. 5-Amino-6-(5'-phosphoribosylamino)uracil => 5-Amino-6-(5'-phospho-D-ribitylamino)uracil. 5-Amino-6-(5'-phospho-D-ribitylamino)uracil + NADP+ <=> 5-Amino-6-(5'-phosphoribosylamino)uracil + NADPH + H+ (R03458, EC 1.1.1.193). Catalysed by diaminohydroxyphosphoribosylaminopyrimidine deaminase / 5-amino-6-(5-phosphoribosylamino)uracil reductase: ribD.
4. 5-Amino-6-(5'-phospho-D-ribitylamino)uracil => 5-Amino-6-(1-D-ribitylamino)uracil. Reaction R07280. No gene is listed for this step.
5. New starting compound: D-Ribulose 5-phosphate => L-3,4-Dihydroxybutan-2-one 4-phosphate. D-Ribulose 5-phosphate <=> L-3,4-Dihydroxybutan-2-one 4-phosphate + Formate (R07281, EC 4.1.99.12). Catalysed by 3,4-dihydroxy 2-butanone 4-phosphate synthase / GTP cyclohydrolase II: ribAB.
6. 5-Amino-6-(1-D-ribitylamino)uracil + L-3,4-Dihydroxybutan-2-one 4-phosphate => 6,7-Dimethyl-8-(D-ribityl)lumazine. 5-Amino-6-(1-D-ribitylamino)uracil + L-3,4-Dihydroxybutan-2-one 4-phosphate <=> 6,7-Dimethyl-8-(D-ribityl)lumazine + 2 H2O + Orthophosphate (R04457, EC 2.5.1.78). Catalysed by 6,7-dimethyl-8-ribityllumazine synthase: ribH (CPEL_0494).
7. 6,7-Dimethyl-8-(D-ribityl)lumazine => Riboflavin. 2 6,7-Dimethyl-8-(D-ribityl)lumazine <=> Riboflavin + 5-Amino-6-(1-D-ribitylamino)uracil (R00066, EC 2.5.1.9). Catalysed by riboflavin synthase: ribE (CPEL_1204).
8. Riboflavin => FMN. ATP + Riboflavin <=> ADP + FMN (R00549, EC 2.7.1.26). Catalysed by riboflavin kinase / FMN adenylyltransferase: ribF (CPEL_0743).
9. FMN => FAD. ATP + FMN <=> Diphosphate + FAD (R00161, EC 2.7.7.2). Catalysed by riboflavin kinase / FMN adenylyltransferase: ribF.

## Further reactions
  Dimethylallyl phosphate + Reduced FMN => Prenylated FMNH2. Dimethylallyl phosphate + Reduced FMN <=> Prenylated FMNH2 + Orthophosphate (R11225, EC 2.5.1.129). Catalysed by flavin prenyltransferase: ubiX (CPEL_0814).
  Prenol => Dimethylallyl phosphate. Prenol + ATP <=> Dimethylallyl phosphate + ADP (R12897, EC 2.7.1.-). Catalysed by hydroxyethylthiazole kinase: thiM (CPEL_1228).
